Biotin biosynthesis in Obba rivulosa

Class: Cofactor biosynthesis. Proteins placed by automatic annotation (unreviewed entries).

Other members. Genes: OBBRIDRAFT_787216 (A0A8E2DW10)
